Pathway: Folate transport and metabolism - Leptodesmis sichuanensis
KEGG pathway lsc04981
Organism: Leptodesmis sichuanensis (Prokaryotes > Bacteria > Cyanobacteriota > Leptodesmis)
Derived from the reference map by orthology, which does not show that the pathway is active here.
Class: Organismal Systems > Digestive system

[Genes]
- KIK02_04255: 5-formyltetrahydrofolate cyclo-ligase [K01934; EC 6.3.3.2]
- KIK02_13780: serine hydroxymethyltransferase [K00600; EC 2.1.2.1]
- metH (KIK02_19545): methionine synthase [K00548; EC 2.1.1.13]
